One subsystem of 2797506.3 (emmamglass/ProbioticsAndWomensHealth), a genome-scale metabolic model of Enterobacter dykesii: 6 reactions and 24 genes.
The model file names no subsystems; reactions are grouped by the subsystem or pathway that their identifiers have in BiGG, VMH, KEGG or MetaCyc, so a group may be only a fragment of its pathway.
Gene identifiers with a prefix, such as eoh:ECO103_2519, appear to be sequence matches in KEGG and can belong to other species.

1. Dttp:Alpha-D-Glucose-1-Phosphate Thymidylyltransferase, EC 2.7.7.24
   Glucose-1-phosphate + TTP ⇌ dTDPglucose + PPi  (cytosol)
   Genes: eoh:ECO103_2519

2. Dtdp-Glucose 4,6-Dehydratase, EC 4.2.1.46
   dTDPglucose → H2O + dTDP-4-oxo-6-deoxy-D-glucose  (cytosol)
   Genes: hma:rrnAC2178 or ntm:BTDUT50_03295 or ecls:LI67_011310 or snr:SNOUR_06875

3. dTDP-4-dehydro-6-deoxy-D-glucose 3,5-epimerase, EC 5.1.3.13
   dTDP-4-oxo-6-deoxy-D-glucose ⇌ dTDP-4-oxo-L-rhamnose  (cytosol)
   Genes: tmc:LMI_2133

4. Myo-Inositol-1(Or 4)-Monophosphatase, EC 3.1.3.25
   Inositol 3-phosphate + H2O → Phosphate + L-Inositol  (cytosol)
   Genes: enx:NI40_016565

5. myo-Inositol:NAD+ 2-oxidoreductase, EC 1.1.1.18
   NAD + L-Inositol ⇌ 2-Inosose + NADH + H+  (cytosol)
   Genes: tta:Theth_1086 or muh:HYN43_022425 or echg:FY206_18135 or cap:CLDAP_26020 or now:GBF35_27045 or pbd:PBOR_11980

6. Hexokinase, EC 2.7.1.1, 2.7.1.2
   ATP + D-Glucose ⇌ D-glucose-6-phosphate + ADP + H+  (cytosol)
   Genes: rdp:RD2015_3675 or pve:UC34_05890 or rgu:A4W93_04245 or byi:BYI23_A007240 or myl:C3E77_01360 or csb:CLSA_c43480 or ern:BFV67_15805 or hhl:Halha_2127 or bgl:bglu_1g08040 or pbh:AAW51_3022 or aon:DEH84_11885

Subsystem: Streptomycin biosynthesis